# Other glycan degradation - Gloeocapsa sp. PCC 7428
KEGG pathway glp00511
Organism: Gloeocapsa sp. PCC 7428 (Prokaryotes > Bacteria > Cyanobacteriota > Gloeocapsa)
Projected from a reference pathway through KEGG orthologs, so not all of it need apply to this organism.
Class: Metabolism > Glycan biosynthesis and metabolism

Genes
* Glo7428_2395: Alpha-mannosidase [K01191; EC 3.2.1.24]
* Glo7428_0799: Glucosylceramidase [K17108; EC 3.2.1.45]
